Path2Models BMID000000142644: Tyrosine metabolism
Organism: Cycloclasticus sp. (strain P1)
10 reactions and 10 genes.
The model assigns no subsystems; reactions are grouped by the KEGG pathway of their KEGG reaction, so a group may be only a fragment of its pathway. Arrows are two-way because the pipeline did not curate directions.

reaction | equation | compartment | EC | gene rule | PMID
Succinate-semialdehyde:NADP+ oxidoreductase | 2 H(+) + succinate(2-) + NADPH <=> 4-oxobutanoate + H2O + NADP(+) | intracellular | 1.2.1.16, 1.2.1.79 | Q91_0670 or Q91_1224 | -
Succinate-semialdehyde:NAD+ oxidoreductase | 2 H(+) + NADH(2-) + succinate(2-) <=> 4-oxobutanoate + H2O + NAD(+) | intracellular | 1.2.1.16, 1.2.1.24 | Q91_0670 or Q91_1224 | -
3,4-dihydroxyphenylethyleneglycol:NAD+ oxidoreductase | 3,4-dihydroxyphenylethyleneglycol + NAD(+) <=> H(+) + NADH(2-) + 3,4-dihydroxymandelaldehyde | intracellular | 1.1.1.1 | Q91_0456 | -
4-Hydroxyphenylethanol:NAD+ oxidoreductase | H(+) + NADH(2-) + (4-hydroxyphenyl)acetaldehyde <=> 2-(4-hydroxyphenyl)ethanol + NAD(+) | intracellular | 1.1.1.1, 1.1.1.90 | Q91_1897 or Q91_1901 | -
4-hydroxy-2-oxo-heptandioate succinate semialdehyde-lyase (pyruvate-forming) | 4-oxobutanoate + pyruvate <=> 4-hydroxy-2-ketopimelate | intracellular | 4.1.2.-, 4.1.2.n4 | Q91_1788 | -
R04895 | 2-oxohept-3-enedioate + H2O <=> 4-hydroxy-2-ketopimelate | intracellular | 4.2.1.- | Q91_1789 | -
R04131 | H2O + 2-Oxohept-3-enedioate <=> 4-hydroxy-2-ketopimelate | intracellular | 4.2.1.- | Q91_1789 | -
L-tyrosine:2-oxoglutarate aminotransferase | 2-oxoglutarate + L-tyrosine zwitterion <=> 3-(4-hydroxyphenyl)pyruvate + L-glutamate | intracellular | 2.6.1.1, 2.6.1.5, 2.6.1.57, 2.6.1.9 | Q91_0769 or Q91_0686 or Q91_1632 | -
L-Tyrosine:oxygen oxidoreductase (deaminating) | H(+) + H2O + dioxygen + L-tyrosine zwitterion <=> H(+) + NH4(+) + 3-(4-hydroxyphenyl)pyruvate + hydrogen peroxide | intracellular | 1.4.3.2 | Q91_0686 or Q91_0769 or Q91_1632 | -
L-tyrosine:pyruvate aminotransferase | pyruvate + L-tyrosine zwitterion <=> 3-(4-hydroxyphenyl)pyruvate + L-alanine zwitterion | intracellular | 2.6.1.58 | Q91_0686 or Q91_0769 or Q91_1632 | -

Genes: Q91_0670, Q91_1224, Q91_0456, Q91_0769, Q91_0686, Q91_1632, Q91_1789, Q91_1788, Q91_1897, Q91_1901